MapMan bin: Cell division > meiotic recombination > meiotic double strand break initiation > accessory protein (PRD3/PAIR1)
Species: Solanum lycopersicum
Database: MapMan bin assignment (MapMan store resource 539)
Identifier: 13.3.2.4
Parent bin: Cell division > meiotic recombination > meiotic double strand break initiation

Genes assigned to this bin (1):
- LOC101262968 (putative recombination initiation defects 3)
